Organism: Aurantiacibacter marinus. Proteins placed by automatic annotation (unreviewed entries).

Sub-pathway: phenylpyruvate from prephenate
Step 1 of 1: prephenate dehydratase (EC 4.2.1.51). Genes: AAV99_02065 (A0A0H0XR60)
  prephenate + H(+) = 3-phenylpyruvate + CO2 + H2O [RHEA:21648]

Pathway: L-phenylalanine biosynthesis (amino-acid biosynthesis) in Aurantiacibacter marinus.
